Tetrahydrofolate biosynthesis in Duganella fentianensis

Class: Cofactor biosynthesis. Proteins placed by automatic annotation (unreviewed entries).

Sub-pathway: 7,8-dihydrofolate from 2-amino-4-hydroxy-6-hydroxymethyl-7,8-dihydropteridine diphosphate and 4-aminobenzoate
Step 1 of 2: dihydropteroate synthase (EC 2.5.1.15). Genes: folP (GTP23_06270, A0A845HV29), sul1 (GTP23_22300, A0A845I3E7)
  (7,8-dihydropterin-6-yl)methyl diphosphate + 4-aminobenzoate = 7,8-dihydropteroate + diphosphate [RHEA:19949]
Step 2 of 2: tetrahydrofolate synthase (EC 6.3.2.17); dihydrofolate synthase (EC 6.3.2.12). Genes: folC (GTP23_04775, A0A845HZT0)
  (6S)-5,6,7,8-tetrahydrofolyl-(gamma-L-Glu)(n) + L-glutamate + ATP = (6S)-5,6,7,8-tetrahydrofolyl-(gamma-L-Glu)(n+1) + ADP + phosphate + H(+) [RHEA:10580]
  7,8-dihydropteroate + L-glutamate + ATP = 7,8-dihydrofolate + ADP + phosphate + H(+) [RHEA:23584]
  10-formyltetrahydrofolyl-(gamma-L-Glu)(n) + L-glutamate + ATP = 10-formyltetrahydrofolyl-(gamma-L-Glu)(n+1) + ADP + phosphate + H(+) [RHEA:51904]
  (6R)-5,10-methylenetetrahydrofolyl-(gamma-L-Glu)(n) + L-glutamate + ATP = (6R)-5,10-methylenetetrahydrofolyl-(gamma-L-Glu)(n+1) + ADP + phosphate + H(+) [RHEA:51912]

Sub-pathway: 5,6,7,8-tetrahydrofolate from 7,8-dihydrofolate
Step 1 of 1: dihydrofolate reductase (EC 1.5.1.3). Genes: GTP23_13050 (A0A845I3V2)
  (6S)-5,6,7,8-tetrahydrofolate + NADP(+) = 7,8-dihydrofolate + NADPH + H(+) [RHEA:15009]

Not placed at a step:
Other members. Genes: folK (GTP23_01045, A0A845HS39)
